One subsystem of AGORA2 Clostridium saccharoperbutylacetonicum N1 4 HMT, a genome-scale metabolic model of Clostridium saccharoperbutylacetonicum N1 4 HMT, version 2.01: 11 reactions and 10 genes.

- N6-(1,2-Dicarboxyethyl)-AMP <-> AMP + Fumarate in the cytosol. adenylsuccinate lyase (EC 4.3.2.2), encoded by 931276.4.peg.4288.
- (S)-2-[5-Amino-1-(5-phospho-D-ribosyl)imidazole-4-carboxamido]succinate <-> 5-Amino-1-(5-Phospho-D-ribosyl)imidazole-4-carboxamide + Fumarate in the cytosol. adenylosuccinate lyase (EC 4.3.2.2), encoded by 931276.4.peg.4288.
- 10-Formyltetrahydrofolate + 5-Amino-1-(5-Phospho-D-ribosyl)imidazole-4-carboxamide <-> 5-Formamido-1-(5-phospho-D-ribosyl)imidazole-4-carboxamide + 5,6,7,8-Tetrahydrofolate in the cytosol. Phosphoribosylaminoimidazolecarboxamide Formyltransferase (EC 2.1.2.3), encoded by 931276.5.1109_12.peg.
- H2O + IMP <-> 5-Formamido-1-(5-phospho-D-ribosyl)imidazole-4-carboxamide in the cytosol. IMP Cyclohydrolase (EC 2.1.2.3, 3.5.4.10), encoded by 931276.5.1109_12.peg.
- L-glutamine + H2O + 5-Phospho-alpha-D-ribose 1-diphosphate -> L-glutamate + Diphosphate + 5-Phospho-beta-D-ribosylamine in the cytosol. Glutamine Phosphoribosyldiphosphate Amidotransferase (EC 2.4.2.14), encoded by 931276.5.1106.peg or 931276.5.2162.peg.
- ATP + Glycine + 5-Phospho-beta-D-ribosylamine -> ADP + N1-(5-Phospho-D-ribosyl)glycinamide + H+ + phosphate in the cytosol. phosphoribosylglycinamide synthetase (EC 6.3.4.13), encoded by 931276.5.1110.peg.
- 10-Formyltetrahydrofolate + N1-(5-Phospho-D-ribosyl)glycinamide -> N2-Formyl-N1-(5-phospho-D-ribosyl)glycinamide + H+ + 5,6,7,8-Tetrahydrofolate in the cytosol. phosphoribosylglycinamide formyltransferase, irreversible (EC 2.1.2.2), encoded by 931276.5.1108_3.peg.
- ATP + N2-Formyl-N1-(5-phospho-D-ribosyl)glycinamide + L-glutamine + H2O -> ADP + 2-(Formamido)-N1-(5-phospho-D-ribosyl)acetamidine + L-glutamate + H+ + phosphate in the cytosol. Phosphoribosylformylglycinamidine Synthase (EC 6.3.5.3), encoded by 931276.5.1103_5_6.peg or 931276.5.1103_5_6.peg.
- ATP + 2-(Formamido)-N1-(5-phospho-D-ribosyl)acetamidine -> ADP + 5-amino-1-(5-phospho-D-ribosyl)imidazole + 2 H+ + phosphate in the cytosol. phosphoribosylaminoimidazole synthase (EC 6.3.3.1), encoded by 931276.5.1107_8.peg.
- 5-amino-1-(5-phospho-D-ribosyl)imidazole + ATP + Bicarbonate -> 5-amino-1-(5-phospho-D-ribosyl)imidazole-4-carboxylate + ADP + H+ + phosphate in the cytosol. Phosphoribosylaminoimidazole carboxylase (EC 4.1.1.21), encoded by 931276.5.1104_22.peg.
- 5-amino-1-(5-phospho-D-ribosyl)imidazole-4-carboxylate + L-aspartate + ATP -> (S)-2-[5-Amino-1-(5-phospho-D-ribosyl)imidazole-4-carboxamido]succinate + ADP + H+ + phosphate in the cytosol. phosphoribosylaminoimidazolesuccinocarboxamide synthase (EC 6.3.2.6), encoded by 931276.5.1105_10.peg.

Subsystem: Purine synthesis